# Bacterial secretion system - Pirellula sp. SH-Sr6A
KEGG pathway pir03070
Organism: Pirellula sp. SH-Sr6A (Prokaryotes > Bacteria > Planctomycetota > Pirellula)
The steps and any description are KEGG's general ones. This genome's genes are matched to them by orthology.
Class: Environmental Information Processing > Membrane transport

Gram-negative bacteria secrete a wide range of proteins whose functions include biogenesis of organelles, such as pilli and flagella, nutrient acquisition, virulence, and efflux of drugs and other toxins. Six distinct secretion systems have been shown to mediate protein export through the inner and outer membranes of Gram-negative bacteria. These pathways are highly conserved throughout the Gram-negative bacterial species. In Gram-positive bacteria, secreted proteins are commonly translocated across the single membrane by the Sec pathway or the two-arginine (Tat) pathway.

Genes:
- VN12_09235: Outer membrane efflux protein [K12340]
- VN12_12225: Outer membrane efflux protein [K12340]
- VN12_12670: hypothetical protein [K12340]
- VN12_15185: Outer membrane efflux protein [K12340]
- gspF_1 (VN12_00475): Putative type II secretion system protein F [K02455]
- xcpT_1 (VN12_00470): Type II secretion system protein G precursor [K02456]
- VN12_00465: hypothetical protein [K02457]
- VN12_00460: hypothetical protein [K02458]
- xpsE_1 (VN12_00480): Type II secretion system protein E [K02454; EC 7.4.2.8]
- VN12_10700: bifunctional preprotein translocase subunit SecD/SecF [K12257]
- VN12_18915: preprotein translocase subunit SecE [K03073]
- VN12_01675: preprotein translocase subunit SecG [K03075]
- VN12_20250: preprotein translocase subunit SecY [K03076]
- VN12_10705: preprotein translocase subunit YajC [K03210]
- yidC (VN12_06850): Membrane protein insertase YidC [K03217]
- VN12_02680: preprotein translocase subunit SecA [K03070; EC 7.4.2.8]
- VN12_03150: preprotein translocase subunit SecA [K03070; EC 7.4.2.8]
- ftsY_2 (VN12_18510): Signal recognition particle receptor FtsY [K03110]
- ffh (VN12_12040): Signal recognition particle protein [K03106; EC 3.6.5.4]
- VN12_01770: sec-independent translocase [K03116]
- tatA (VN12_01775): Sec-independent protein translocase protein TatA [K03116]
- tatC2 (VN12_09140): Sec-independent protein translocase protein TatCy [K03118]
- VN12_15160: Phage-related baseplate assembly protein [K11904]
- VN12_15275: hypothetical protein [K11903]
- VN12_15280: hypothetical protein [K11903]
- VN12_15315: hypothetical protein [K11892]
- clpB (VN12_15250): Chaperone protein ClpB [K11907]
